Organism: Salvia bowleyana
Source: MapMan bin assignment (PLAZA 5.0)

Genes assigned to this bin (3):
- SalBow6G0281
- SalBow5G0315
- SalBow3G4619

MapMan bin: Protein modification > phosphorylation > TKL protein kinase superfamily > protein kinase (RKF3)
Identifier: 18.4.1.23
Parent bin: Protein modification > phosphorylation > TKL protein kinase superfamily
